Lipoprotein biosynthesis (signal peptide cleavage) in Tritonibacter multivorans

Class: Protein modification. Proteins placed by automatic annotation (unreviewed entries).

Other members. Genes: lspA (TRM7557_02279, A0A0P1GCX3)
